IMP biosynthesis via de novo pathway in Paenibacillus uliginis N3/975

Class: Purine metabolism. Proteins placed by automatic annotation (unreviewed entries).

Sub-pathway: IMP from 5-formamido-1-(5-phospho-D-ribosyl)imidazole-4-carboxamide
Step 1 of 1: IMP cyclohydrolase (EC 3.5.4.10); phosphoribosylaminoimidazolecarboxamide formyltransferase (EC 2.1.2.3). Genes: purH (SAMN05661091_5114, A0A1X7HPT1)
  IMP + H2O = 5-formamido-1-(5-phospho-D-ribosyl)imidazole-4-carboxamide [RHEA:18445]
  (6R)-10-formyltetrahydrofolate + 5-amino-1-(5-phospho-beta-D-ribosyl)imidazole-4-carboxamide = 5-formamido-1-(5-phospho-D-ribosyl)imidazole-4-carboxamide + (6S)-5,6,7,8-tetrahydrofolate [RHEA:22192]

Sub-pathway: N(1)-(5-phospho-D-ribosyl)glycinamide from 5-phospho-alpha-D-ribose 1-diphosphate
Step 1 of 2: amidophosphoribosyltransferase (EC 2.4.2.14). Genes: purF (SAMN05661091_5117, A0A1X7HPH6)
  5-phospho-beta-D-ribosylamine + L-glutamate + diphosphate = 5-phospho-alpha-D-ribose 1-diphosphate + L-glutamine + H2O [RHEA:14905]
Step 2 of 2: phosphoribosylamine--glycine ligase (EC 6.3.4.13). Genes: purD (SAMN05661091_5113, A0A1X7HPG6)
  5-phospho-beta-D-ribosylamine + glycine + ATP = N(1)-(5-phospho-beta-D-ribosyl)glycinamide + ADP + phosphate + H(+) [RHEA:17453]

Sub-pathway: N(2)-formyl-N(1)-(5-phospho-D-ribosyl)glycinamide from N(1)-(5-phospho-D-ribosyl)glycinamide (10-formyl THF route)
Step 1 of 1: phosphoribosylglycinamide formyltransferase 1 (EC 2.1.2.2). Genes: purN (SAMN05661091_5115, A0A1X7HQF1)
  N(1)-(5-phospho-beta-D-ribosyl)glycinamide + (6R)-10-formyltetrahydrofolate = N(2)-formyl-N(1)-(5-phospho-beta-D-ribosyl)glycinamide + (6S)-5,6,7,8-tetrahydrofolate + H(+) [RHEA:15053]

Sub-pathway: N(2)-formyl-N(1)-(5-phospho-D-ribosyl)glycinamide from N(1)-(5-phospho-D-ribosyl)glycinamide (formate route)
Step 1 of 1: phosphoribosylglycinamide formyltransferase 2 (EC 6.3.1.21). Genes: purT (SAMN05661091_2372, A0A1X7HBL0)
  N(1)-(5-phospho-beta-D-ribosyl)glycinamide + formate + ATP = N(2)-formyl-N(1)-(5-phospho-beta-D-ribosyl)glycinamide + ADP + phosphate + H(+) [RHEA:24829]

Sub-pathway: 5-amino-1-(5-phospho-D-ribosyl)imidazole from N(2)-formyl-N(1)-(5-phospho-D-ribosyl)glycinamide
Step 1 of 2: phosphoribosylformylglycinamidine synthase (EC 6.3.5.3). Genes: purS (SAMN05661091_5120, A0A1X7HPW7), purL (SAMN05661091_5118, A0A1X7HQP8)
  N(2)-formyl-N(1)-(5-phospho-beta-D-ribosyl)glycinamide + L-glutamine + ATP + H2O = 2-formamido-N(1)-(5-O-phospho-beta-D-ribosyl)acetamidine + L-glutamate + ADP + phosphate + H(+) [RHEA:17129]
Step 1 of 2: phosphoribosylformylglycinamidine synthase (EC 6.3.5.3); glutaminase (EC 3.5.1.2). Genes: purQ (SAMN05661091_5119, A0A1X7HPH0)
  N(2)-formyl-N(1)-(5-phospho-beta-D-ribosyl)glycinamide + L-glutamine + ATP + H2O = 2-formamido-N(1)-(5-O-phospho-beta-D-ribosyl)acetamidine + L-glutamate + ADP + phosphate + H(+) [RHEA:17129]
  L-glutamine + H2O = L-glutamate + NH4(+) [RHEA:15889]
Step 2 of 2: phosphoribosylformylglycinamidine cyclo-ligase (EC 6.3.3.1). Genes: purM (SAMN05661091_5116, A0A1X7HR60)
  2-formamido-N(1)-(5-O-phospho-beta-D-ribosyl)acetamidine + ATP = 5-amino-1-(5-phospho-beta-D-ribosyl)imidazole + ADP + phosphate + H(+) [RHEA:23032]

Sub-pathway: 5-amino-1-(5-phospho-D-ribosyl)imidazole-4-carboxylate from 5-amino-1-(5-phospho-D-ribosyl)imidazole (N5-CAIR route)
Step 1 of 2: 5-(carboxyamino)imidazole ribonucleotide synthase (EC 6.3.4.18). Genes: purK (SAMN05661091_5123, A0A1X7HPH5)
  5-amino-1-(5-phospho-beta-D-ribosyl)imidazole + hydrogencarbonate + ATP = 5-carboxyamino-1-(5-phospho-D-ribosyl)imidazole + ADP + phosphate + 2 H(+) [RHEA:19317]
Step 2 of 2: 5-(carboxyamino)imidazole ribonucleotide mutase (EC 5.4.99.18). Genes: purE (SAMN05661091_5124, A0A1X7HPU1)
  5-carboxyamino-1-(5-phospho-D-ribosyl)imidazole + H(+) = 5-amino-1-(5-phospho-D-ribosyl)imidazole-4-carboxylate [RHEA:13193]

Sub-pathway: 5-amino-1-(5-phospho-D-ribosyl)imidazole-4-carboxamide from 5-amino-1-(5-phospho-D-ribosyl)imidazole-4-carboxylate
Step 1 of 2: phosphoribosylaminoimidazolesuccinocarboxamide synthase (EC 6.3.2.6). Genes: purC (SAMN05661091_5121, A0A1X7HPM6)
  5-amino-1-(5-phospho-D-ribosyl)imidazole-4-carboxylate + L-aspartate + ATP = (2S)-2-[5-amino-1-(5-phospho-beta-D-ribosyl)imidazole-4-carboxamido]succinate + ADP + phosphate + 2 H(+) [RHEA:22628]
Step 2 of 2: adenylosuccinate lyase (EC 4.3.2.2). Genes: SAMN05661091_5122 (A0A1X7HRJ6)
  (2S)-2-[5-amino-1-(5-phospho-beta-D-ribosyl)imidazole-4-carboxamido]succinate = 5-amino-1-(5-phospho-beta-D-ribosyl)imidazole-4-carboxamide + fumarate [RHEA:23920]
  N(6)-(1,2-dicarboxyethyl)-AMP = fumarate + AMP [RHEA:16853]

Sub-pathway: formate from 10-formyl-5,6,7,8-tetrahydrofolate
Step 1 of 1: formyltetrahydrofolate deformylase (EC 3.5.1.10). Genes: purU (SAMN05661091_1025, A0A1X7GSJ2)
  (6R)-10-formyltetrahydrofolate + H2O = (6S)-5,6,7,8-tetrahydrofolate + formate + H(+) [RHEA:19833]
